GDP-mannose biosynthesis

Organism: Zea mays CML277
Source: MaizeGDB_E2P2_CML277 E2P2 pathway table (computationally predicted pathway/genome database)

Reactions in order:
1. α-D-glucose 6-phosphate <=> β-D-fructofuranose 6-phosphate (EC 5.3.1.9; PGLUCISOM-RXN)
   enzyme: glucose-6-phosphate isomerase, encoded by Zm00024ab060010, Zm00024ab102760, Zm00024ab322240
2. β-D-fructofuranose 6-phosphate <=> D-mannopyranose 6-phosphate (EC 5.3.1.8; MANNPISOM-RXN)
   enzyme: mannose-6-phosphate isomerase, encoded by Zm00024ab090260, Zm00024ab127740, Zm00024ab170250, Zm00024ab233660
3. D-mannopyranose 6-phosphate => α-D-mannose 1-phosphate (EC 5.4.2.8; PHOSMANMUT-RXN)
   enzyme: phosphomannomutase, encoded by Zm00024ab066830, Zm00024ab312500, Zm00024ab315250
4. H+ + α-D-mannose 1-phosphate + GTP => GDP-α-D-mannose + diphosphate (EC 2.7.7.13; 2.7.7.13-RXN)
   enzyme: mannose-1-phosphate guanylyltransferase, encoded by Zm00024ab007550, Zm00024ab012530, Zm00024ab150400, Zm00024ab375690, Zm00024ab409010

Genes (15): Zm00024ab060010, Zm00024ab102760, Zm00024ab322240, Zm00024ab090260, Zm00024ab127740, Zm00024ab170250, Zm00024ab233660, Zm00024ab066830, Zm00024ab312500, Zm00024ab315250, Zm00024ab007550, Zm00024ab012530, Zm00024ab150400, Zm00024ab375690, Zm00024ab409010

Identifier: PWY-5659
Pathway class: GDP-sugar Biosynthesis
Linked pathways: GDP-α-D-mannose -> GDP-L-fucose biosynthesis I (from GDP-D-mannose)
Evidence in the reference record: experimental

Summary (from the reference record of this pathway):
General Information: Most of the carbon fixed by higher plants is used in the the synthesis of the cell wall. In addition, smaller amounts are also incorporated into a variety of glycosylated molecules, such as glycoproteins, proteoglycans and glycolipids. The enzymes involved in the synthesis of these molecules are known as glycosyltransferases, which utilize nucleoside 5'-diphospho-sugars (also known as or NTP-sugars, sugar nucleotides or nucleotide sugars) as donor substrates. Two of the major points of synthesis of NTP-sugars are the synthesis of UDP-D-glucose and GDP-α-D-mannose, from which most other NTP-sugars are derived. GDP-α-D-mannose is synthesized from α-D-mannose 1-phosphate and GTP by a GDP-mannose pyrophosphorylase. GDP-mannose is a precursor for a number of other GDP-sugars including GDP-L-fucose and GDP-β-L-galactose, the latter being involved in ascorbic acid (vitamin C) biosynthesis (see L-ascorbate biosynthesis I (L-galactose pathway)). Furthermore, GDP-mannose is important for the addition of mannose residues to cell wall molecules [PMID 11226227], as well as a precursor of GDP-fucose (see GDP-L-fucose biosynthesis I (from GDP-D-mannose)), which is used to add fucose residues [PMID 10373113, 11226227].
